CTP biosynthesis via salvage pathway in Oenococcus oeni PSU-1

Class: Pyrimidine metabolism. Proteins placed by automatic annotation (unreviewed entries).

Sub-pathway: CTP from cytidine
Step 1 of 3: uridine/cytidine kinase (EC 2.7.1.48). Genes: udk (OEOE_1033, Q04F31)
  cytidine + ATP = CMP + ADP + H(+) [RHEA:24674]
  uridine + ATP = UMP + ADP + H(+) [RHEA:16825]
